A KEGG organism pathway
Organism: Spermophilus citellus (European ground squirrel)
Derived from the reference map by orthology, which does not show that the pathway is active here.
Only part of this genome's gene assignments is listed here.

Reactions:
- Benzoyl phosphate => Benzoate. Benzoyl phosphate + H2O <=> Benzoate + Orthophosphate (R01421, EC 3.6.1.7). Catalysed by acylphosphatase: ACYP2 (308633004), LOC308646121 (308646121), LOC308655015 (308655015).
- Crotonoyl-CoA => (S)-3-Hydroxybutanoyl-CoA. (S)-3-Hydroxybutanoyl-CoA <=> Crotonoyl-CoA + H2O (R03026, EC 4.2.1.17). Catalysed by enoyl-CoA hydratase: ECHS1 (308634253); enoyl-CoA hydratase / long-chain 3-hydroxyacyl-CoA dehydrogenase: HADHA (308632515).

This pathway is Aminobenzoate degradation - Spermophilus citellus (European ground squirrel).
KEGG pathway scil00627
Class: Metabolism > Xenobiotics biodegradation and metabolism
